A KEGG organism pathway
Organism: Paraburkholderia ginsengisoli (Prokaryotes > Bacteria > Betaproteobacteria > Paraburkholderia)
Genes are placed on KEGG's reference pathway by orthology. The organism may not use every step.

Reaction sequence 1
1) Sulfate <=> Adenylyl sulfate. ATP + Sulfate <=> Diphosphate + Adenylyl sulfate (R00529, EC 2.7.7.4). Catalysed by sulfate adenylyltransferase subunit 1: I6I06_08140; sulfate adenylyltransferase subunit 2: cysD (I6I06_08145), cysD (I6I06_29210).
2) Adenylyl sulfate => 3'-Phosphoadenylyl sulfate. ATP + Adenylyl sulfate <=> ADP + 3'-Phosphoadenylyl sulfate (R00509, EC 2.7.1.25). Catalysed by adenylylsulfate kinase: cysC (I6I06_08590), cysC (I6I06_21875), cysC (I6I06_29200).
3) 3'-Phosphoadenylyl sulfate => Sulfite. Thioredoxin + 3'-Phosphoadenylyl sulfate <=> Thioredoxin disulfide + Sulfite + Adenosine 3',5'-bisphosphate (R02021, EC 1.8.4.8). Catalysed by phosphoadenosine phosphosulfate reductase: I6I06_08150.
4) Sulfite <=> Hydrogen sulfide. Hydrogen sulfide + 3 NADP+ + 3 H2O <=> Sulfite + 3 NADPH + 3 H+ (R00858, EC 1.8.1.2). Catalysed by sulfite reductase (NADPH) flavoprotein alpha-component: I6I06_04090; sulfite reductase (NADPH) hemoprotein beta-component: I6I06_08160.

Reaction sequence 2 (genes listed for only part of it)
1) S,S-Dimethyl-beta-propiothetin => 3-(Methylthio)propanoate. Reaction R10333. No gene is listed for this step.
2) 3-(Methylthio)propanoate => 3-(Methylthio)propanoyl-CoA. ATP + 3-(Methylthio)propanoate + CoA <=> AMP + Diphosphate + 3-(Methylthio)propanoyl-CoA (R10820, EC 6.2.1.44). Catalysed by 3-(methylthio)propionyl---CoA ligase: I6I06_04385, I6I06_17650.
3) 3-(Methylthio)propanoyl-CoA => 3-(Methylthio)acryloyl-CoA. 3-(Methylthio)propanoyl-CoA + Acceptor <=> 3-(Methylthio)acryloyl-CoA + Reduced acceptor (R11130, EC 1.3.99.41). Catalysed by 3-(methylsulfanyl)propanoyl-CoA dehydrogenase: I6I06_09450, I6I06_16715.
4) 3-(Methylthio)acryloyl-CoA => Methanethiol + Acetaldehyde. Reaction R10936. No gene is listed for this step.

Further reactions
* L-Serine => O-Acetyl-L-serine. L-Serine + Acetyl-CoA <=> O-Acetyl-L-serine + CoA (R00586, EC 2.3.1.30). Catalysed by serine O-acetyltransferase: cysE (I6I06_01950), I6I06_26275.
* Thiosulfate => Tetrathionate. 2 Thiosulfate + 2 Ferricytochrome c <=> Tetrathionate + 2 Ferrocytochrome c (R00029, EC 1.8.2.2). Catalysed by thiosulfate dehydrogenase: I6I06_02040.
* Thiosulfate => Sulfate. Thiosulfate + 5 H2O + 8 Ferricytochrome c <=> 2 Sulfate + 8 Ferrocytochrome c + 10 H+ (R10151). Catalysed by sulfane dehydrogenase subunit SoxC: soxC (I6I06_26410); S-disulfanyl-L-cysteine oxidoreductase SoxD: I6I06_26405.
* O-Succinyl-L-homoserine + Hydrogen sulfide => Succinate + L-Homocysteine. O-Succinyl-L-homoserine + Hydrogen sulfide <=> L-Homocysteine + Succinate (R01288, EC 2.5.1.-). Catalysed by O-succinylhomoserine sulfhydrylase: I6I06_17330.
* Sulfite => Sulfate. Sulfite + Quinone + H2O <=> Sulfate + Hydroquinone (R11487, EC 1.8.5.6). Catalysed by sulfite dehydrogenase (quinone) subunit SoeA: I6I06_21480; sulfite dehydrogenase (quinone) subunit SoeB: I6I06_21485; sulfite dehydrogenase (quinone) subunit SoeC: I6I06_21490.
* Methanethiol => Hydrogen sulfide. Methanethiol + Oxygen + H2O <=> Hydrogen sulfide + Formaldehyde + Hydrogen peroxide (R01851, EC 1.8.3.4). Catalysed by methanethiol oxidase: I6I06_22705.
* Thiosulfate => Sulfite. Thiosulfate + Cyanide ion <=> Sulfite + Thiocyanate (R01931, EC 2.8.1.1). Catalysed by thiosulfate/3-mercaptopyruvate sulfurtransferase: I6I06_17560.
* L-Homoserine => O-Succinyl-L-homoserine. Succinyl-CoA + L-Homoserine <=> CoA + O-Succinyl-L-homoserine (R01777, EC 2.3.1.46). Catalysed by homoserine O-acetyltransferase/O-succinyltransferase: I6I06_11015.
* Alkanesulfonate => Sulfite. Alkanesulfonate + Reduced FMN + Oxygen <=> Aldehyde + FMN + Sulfite + H2O (R07210, EC 1.14.14.5). Catalysed by FMN reductase: I6I06_24375; alkanesulfonate monooxygenase: ssuD (I6I06_05165), I6I06_05990, I6I06_22885.
* Methanesulfonic acid => Sulfite. Methanesulfonic acid + Reduced FMN + Oxygen <=> FMN + Sulfite + H2O + Formaldehyde (R10206, EC 1.14.14.34, 1.14.14.5). Catalysed by FMN reductase: I6I06_24375; alkanesulfonate monooxygenase: ssuD, I6I06_05990, I6I06_22885.

Other genes on the map
* I6I06_03680: ABC transporter ATP-binding protein [K15555; EC 7.6.2.14]
* I6I06_03685: ABC transporter permease [K15554]
* I6I06_04750: ABC transporter permease [K15554]
* I6I06_04755: ABC transporter ATP-binding protein [K15555; EC 7.6.2.14]
* I6I06_04760: ABC transporter substrate-binding protein [K15553]
* I6I06_05035: sulfate ABC transporter ATP-binding protein [K02045; EC 7.3.2.3]
* cysW (I6I06_05040): sulfate ABC transporter permease subunit CysW [K02047]
* cysT (I6I06_05045): sulfate ABC transporter permease subunit CysT [K02046]
* I6I06_05050: sulfate ABC transporter substrate-binding protein [K23163]
* I6I06_05155: ATP-binding cassette domain-containing protein [K15555; EC 7.6.2.14]
* ssuC (I6I06_05160): aliphatic sulfonate ABC transporter permease SsuC [K15554]
* I6I06_05965: ABC transporter substrate-binding protein [K15553]
* I6I06_06530: ABC transporter substrate-binding protein [K15553]
* I6I06_10415: sulfate ABC transporter substrate-binding protein [K02048]
* I6I06_20500: ABC transporter ATP-binding protein [K15555; EC 7.6.2.14]
* I6I06_20505: ABC transporter permease [K15554]
* I6I06_20510: ABC transporter permease [K15554]
* I6I06_20515: ABC transporter substrate-binding protein [K15553]
* I6I06_20545: aliphatic sulfonate ABC transporter substrate-binding protein [K15553]
* I6I06_21185: sulfonate ABC transporter substrate-binding protein [K15553]
* I6I06_21440: ABC transporter permease [K15554]
* I6I06_21445: ABC transporter ATP-binding protein [K15555; EC 7.6.2.14]
* I6I06_21450: ABC transporter substrate-binding protein [K15553]
* I6I06_22880: aliphatic sulfonate ABC transporter substrate-binding protein [K15553]
* I6I06_26385: ABC transporter permease [K15554]
* I6I06_26390: ABC transporter ATP-binding protein [K15555; EC 7.6.2.14]
* I6I06_26395: ABC transporter substrate-binding protein [K15553]
* I6I06_26425: aliphatic sulfonate ABC transporter substrate-binding protein [K15553]
* I6I06_26495: ABC transporter substrate-binding protein [K15553]
* I6I06_26500: ABC transporter ATP-binding protein [K15555; EC 7.6.2.14]
* I6I06_26505: ABC transporter permease subunit [K15554]
* I6I06_26840: ABC transporter substrate-binding protein [K15553]
* I6I06_26845: ABC transporter ATP-binding protein [K15555; EC 7.6.2.14]
* I6I06_26850: ABC transporter permease [K15554]
* I6I06_28095: sulfonate ABC transporter substrate-binding protein [K15553]

Compounds on the reference map, across all species
Acetate; Succinate; 3'-Phosphoadenylyl sulfate; Adenosine 3',5'-bisphosphate; Sulfate; L-Serine; L-Methionine; Acetaldehyde; Sulfur; Sulfite; L-Cysteine; L-Homocysteine; Propanoate; Adenylyl sulfate; Taurine; L-Homoserine; Hydrogen sulfide; Thiosulfate; Methanethiol; Acrylic acid; Dimethyl sulfide; Propenoyl-CoA; O-Acetyl-L-serine; 3-Hydroxypropanoate; O-Succinyl-L-homoserine; 4-Methylthio-2-oxobutanoic acid; Trithionate; Tetrathionate; S-Methyl-L-methionine; 2-(Methylthio)ethanesulfonate; S,S-Dimethyl-beta-propiothetin; 3-(Methylthio)propanoate; Dimethyl sulfone; Dimethyl sulfoxide; Methanesulfonic acid; Alkanesulfonate; S-Sulfanylglutathione; Polysulfide; 3-(Methylthio)propanoyl-CoA; 3-(Methylthio)acryloyl-CoA; (2R)-2-Hydroxy-4-(methylsulfanyl)butanoate; (2R)-4-(Dimethylsulfaniumyl)-2-hydroxybutanoate; Protein-trisulfide; 3-Aminopropyl(dimethyl)sulfanium; 3-Dimethylsulfoniopropionaldehyde

Name of this pathway: Sulfur metabolism - Paraburkholderia ginsengisoli
KEGG pathway pgis00920
Class: Metabolism > Energy metabolism

Sulfur is an essential element for life and the metabolism of organic sulfur compounds plays an important role in the global sulfur cycle. Sulfur occurs in various oxidation states ranging from +6 in sulfate to -2 in sulfide (H2S). Sulfate reduction can occur in both an energy consuming assimilatory pathway and an energy producing dissimilatory pathway. The assimilatory pathway, which is found in a wide range of organisms, produces reduced sulfur compounds for the biosynthesis of S-containing amino acids and does not lead to direct excretion of sulfide. In the dissimilatory pathway, which is restricted to obligatory anaerobic bacterial and archaeal lineages, sulfate (or sulfur) is the terminal electron acceptor of the respiratory chain producing large quantities of inorganic sulfide. Both pathways start from the activation of sulfate by reaction with ATP to form adenylyl sulfate (APS). In the assimilatory pathway APS is converted to 3'-phosphoadenylyl sulfate (PAPS) and then reduced to sulfite, and sulfite is further reduced to sulfide by the assimilatory sulfite reductase. In the dissimilatory pathway APS is directly reduced to sulfite, and sulfite is further reduced to sulfide by the dissimilatory sulfite reductase. The capacity for oxidation of sulfur is quite widespread among bacteria and archaea, comprising phototrophs and chemolithoautotrophs. The SOX (sulfur-oxidation) system is a well-known sulfur oxidation pathway and is found in both photosynthetic and non-photosynthetic sulfur-oxidizing bacteria. Green sulfur bacteria and purple sulfur bacteria carry out anoxygenic photosynthesis with reduced sulfur compounds such as sulfide and elemental sulfur, as well as thiosulfate (in some species with the SOX system), as the electron donor for photoautotrophic growth. In some chemolithoautotrophic sulfur oxidizers (such as Thiobacillus denitrificans), it has been suggested that dissimilatory sulfur reduction enzymes operate in the reverse direction, forming a sulfur oxidation pathway from sulfite to APS and then to sulfate.

Modules complete in this genome
* Assimilatory sulfate reduction, sulfate => H2S (M00176)

Related pathways
* Glycine, serine and threonine metabolism; Cysteine and methionine metabolism; Propanoate metabolism; Methane metabolism; Other carbon fixation pathways
